1-deoxy-D-xylulose 5-phosphate biosynthesis in Pedobacter nyackensis

Class: Metabolic intermediate biosynthesis. Proteins placed by automatic annotation (unreviewed entries).

Sub-pathway: 1-deoxy-D-xylulose 5-phosphate from D-glyceraldehyde 3-phosphate and pyruvate
Step 1 of 1: 1-deoxy-D-xylulose-5-phosphate synthase (EC 2.2.1.7). Genes: dxs (SAMN04488101_10392, A0A1W2C349)
  D-glyceraldehyde 3-phosphate + pyruvate + H(+) = 1-deoxy-D-xylulose 5-phosphate + CO2 [RHEA:12605]
